One subsystem of AGORA2 Lachnospiraceae nov ERR1204066, a genome-scale metabolic model of Lachnospiraceae nov ERR1204066, version 2.01: 18 reactions and 14 genes.
Reactions are grouped by the subsystem they have in other AGORA2 strains.

1. Meso-diaminopimelate D-dehydrogenase, EC 1.4.1.16
   meso-2,6-Diaminoheptanedioate + H2O + NADP+ ⇌ H+ + L-2-Amino-6-oxopimelate + NADPH + Ammonium  (cytoplasm)
   Genes: ERR1204066.contigs.RAST.CDS.936

2. dihydropteroate synthase, EC 2.5.1.15
   2-Amino-4-hydroxy-6-hydroxymethyl-7,8-dihydropteridine + 4-Aminobenzoate → Dihydropteroate + H2O  (cytoplasm)
   Genes: ERR1204066.contigs.RAST.CDS.110

3. dihydrofolate synthase, EC 6.3.2.12
   ATP + Dihydropteroate + L-glutamate → ADP + 7,8-Dihydrofolate + H+ + phosphate  (cytoplasm)
   Genes: ERR1204066.contigs.RAST.CDS.108 and ERR1204066.contigs.RAST.CDS.108

4. dihydrofolate reductase, EC 1.5.1.3
   7,8-Dihydrofolate + NADP+ ⇌ Folate + NADPH  (cytoplasm)
   Genes: ERR1204066.contigs.RAST.CDS.1824 or ERR1204066.contigs.RAST.CDS.2139 or ERR1204066.contigs.RAST.CDS.1690 or ERR1204066.contigs.RAST.CDS.1687

5. Dihydrofolate Reductase, EC 1.5.1.3
   7,8-Dihydrofolate + H+ + NADPH ⇌ NADP+ + 5,6,7,8-Tetrahydrofolate  (cytoplasm)
   Genes: ERR1204066.contigs.RAST.CDS.1690 or ERR1204066.contigs.RAST.CDS.1687 or ERR1204066.contigs.RAST.CDS.1824 or ERR1204066.contigs.RAST.CDS.2139

6. TetrahydrofolateL-glutamate gamma-ligase (ADP-forming), EC 6.3.2.17
   ATP + L-glutamate + 5,6,7,8-Tetrahydrofolate → ADP + H+ + phosphate + Tetrahydrofolyl-[Glu](2)  (cytoplasm)
   Genes: ERR1204066.contigs.RAST.CDS.108 and ERR1204066.contigs.RAST.CDS.108

7. Formate-Tetrahydrofolate Ligase, EC 6.3.2.17
   ATP + Formate + 5,6,7,8-Tetrahydrofolate → 10-Formyltetrahydrofolate + ADP + phosphate  (cytoplasm)
   Genes: ERR1204066.contigs.RAST.CDS.925

8. Folylpolyglutamate Synthetase (10Fthf), EC 6.3.2.17
   10-Formyltetrahydrofolate + ATP + 4 L-glutamate → 10-formyltetrahydrofolate-[Glu](5) + ADP + 3 H2O + H+ + phosphate  (cytoplasm)
   Genes: ERR1204066.contigs.RAST.CDS.108 and ERR1204066.contigs.RAST.CDS.108

9. Methenyltetrahydrofolate Cyclohydrolase, EC 3.5.4.9
   H2O + 5,10-Methenyltetrahydrofolate ⇌ 10-Formyltetrahydrofolate + H+  (cytoplasm)
   Genes: ERR1204066.contigs.RAST.CDS.925 or (ERR1204066.contigs.RAST.CDS.924 and ERR1204066.contigs.RAST.CDS.924)

10. 5-Formethyltetrahydrofolate Cyclo-Ligase, EC 6.3.3.2
   5-formyltetrahydrofolate(2-) + ATP → ADP + 5,10-Methenyltetrahydrofolate + phosphate  (cytoplasm)
   Genes: ERR1204066.contigs.RAST.CDS.1912

11. Methylenetetrahydrofolate Dehydrogenase (NADP), EC 1.5.1.5
   5,10-Methylenetetrahydrofolate + NADP+ ⇌ 5,10-Methenyltetrahydrofolate + NADPH  (cytoplasm)
   Genes: ERR1204066.contigs.RAST.CDS.924 and ERR1204066.contigs.RAST.CDS.924

12. 2-amino-4-hydroxy-6-hydroxymethyldihydropteridine diphosphokinase, EC 2.7.6.3
   2-Amino-4-hydroxy-6-hydroxymethyl-7,8-dihydropteridine + ATP → 2-Amino-4-hydroxy-6-hydroxymethyl-7,8-dihydropteridine diphosphate + AMP + H+  (cytoplasm)
   Genes: ERR1204066.contigs.RAST.CDS.111

13. dihydropteroate synthase, EC 2.5.1.15
   2-Amino-4-hydroxy-6-hydroxymethyl-7,8-dihydropteridine diphosphate + 4-Aminobenzoate → Dihydropteroate + Diphosphate  (cytoplasm)
   Genes: ERR1204066.contigs.RAST.CDS.110

14. methylenetetrahydrofolate reductase NADPH2, EC 1.5.1.20
   5-Methyltetrahydrofolate + NADP+ ⇌ 2 H+ + 5,10-Methylenetetrahydrofolate + NADPH  (cytoplasm)
   Genes: ERR1204066.contigs.RAST.CDS.1294

15. GTP 7, 8-8, 9-Dihydrolase, EC 3.5.4.16
   GTP + H2O → Formamidopyrimidine nucleoside triphosphate  (cytoplasm)
   Genes: ERR1204066.contigs.RAST.CDS.109 or ERR1204066.contigs.RAST.CDS.2432

16. Formamidopyrimidine Nucleoside Triphosphate 7, 8-8, 9-Dihydrolase, EC 3.5.4.16
   Formamidopyrimidine nucleoside triphosphate + H2O → 2,5-Diaminopyrimidine nucleoside triphosphate + Formate + H+  (cytoplasm)
   Genes: ERR1204066.contigs.RAST.CDS.109 or ERR1204066.contigs.RAST.CDS.2432

17. GTP 7, 8-8, 9-Dihydrolase, EC 3.5.4.16
   2,5-Diaminopyrimidine nucleoside triphosphate → 2,5-Diamino-6-(5-triphosphoryl-3,4-trihydroxy-2-oxopentyl)- amino-4-oxopyrimidine  (cytoplasm)
   Genes: ERR1204066.contigs.RAST.CDS.2432 or ERR1204066.contigs.RAST.CDS.109

18. 2-Amino-4-Hydroxy-6- (Erythro-1, 2, 3-Trihydroxypropyl) Dihydropteridine Triphosphate 7, 8-8, 9-Dihydrolase, EC 3.5.4.16
   7,8-dihydroneopterin 3-triphosphate(4-) + H2O → 2,5-Diamino-6-(5-triphosphoryl-3,4-trihydroxy-2-oxopentyl)- amino-4-oxopyrimidine  (cytoplasm)
   Genes: ERR1204066.contigs.RAST.CDS.109 or ERR1204066.contigs.RAST.CDS.2432

Genes: ERR1204066.contigs.RAST.CDS.936, ERR1204066.contigs.RAST.CDS.1824, ERR1204066.contigs.RAST.CDS.2139, ERR1204066.contigs.RAST.CDS.1690, ERR1204066.contigs.RAST.CDS.1687, ERR1204066.contigs.RAST.CDS.108, ERR1204066.contigs.RAST.CDS.110, ERR1204066.contigs.RAST.CDS.1912, ERR1204066.contigs.RAST.CDS.925, ERR1204066.contigs.RAST.CDS.111, ERR1204066.contigs.RAST.CDS.1294, ERR1204066.contigs.RAST.CDS.924, ERR1204066.contigs.RAST.CDS.109, ERR1204066.contigs.RAST.CDS.2432

Subsystem: Folate metabolism